Prephenate biosynthesis in Botrytis fragariae

Class: Metabolic intermediate biosynthesis. Proteins placed by automatic annotation (unreviewed entries).

Sub-pathway: prephenate from chorismate
Step 1 of 1: chorismate mutase (EC 5.4.99.5). Genes: Bfra_006031 (A0A8H6ASB8)
  chorismate = prephenate [RHEA:13897]
